Isopentenyl diphosphate biosynthesis via DXP pathway in Alishewanella jeotgali KCTC 22429

Class: Isoprenoid biosynthesis. Proteins placed by automatic annotation (unreviewed entries).

Sub-pathway: isopentenyl diphosphate from 1-deoxy-D-xylulose 5-phosphate
Step 1 of 6: 1-deoxy-D-xylulose-5-phosphate reductoisomerase (EC 1.1.1.267). Genes: dxr (AJE_14035, H3ZHE9)
  2-C-methyl-D-erythritol 4-phosphate + NADP(+) = 1-deoxy-D-xylulose 5-phosphate + NADPH + H(+) [RHEA:13717]
Step 2 of 6: 2-C-methyl-D-erythritol 4-phosphate cytidylyltransferase (EC 2.7.7.60). Genes: ispD (AJE_13420, H3ZH31)
  2-C-methyl-D-erythritol 4-phosphate + CTP + H(+) = 4-CDP-2-C-methyl-D-erythritol + diphosphate [RHEA:13429]
Step 3 of 6: 4-(cytidine 5'-diphospho)-2-C-methyl-D-erythritol kinase (EC 2.7.1.148). Genes: ipk (AJE_13684, H3ZHB6)
  4-CDP-2-C-methyl-D-erythritol + ATP = 4-CDP-2-C-methyl-D-erythritol 2-phosphate + ADP + H(+) [RHEA:18437]
Step 4 of 6: 2-C-methyl-D-erythritol 2,4-cyclodiphosphate synthase (EC 4.6.1.12). Genes: ispF (AJE_13425, H3ZH32)
  4-CDP-2-C-methyl-D-erythritol 2-phosphate = 2-C-methyl-D-erythritol 2,4-cyclic diphosphate + CMP [RHEA:23864]
Step 5 of 6: (E)-4-hydroxy-3-methylbut-2-enyl-diphosphate synthase (flavodoxin) (EC 1.17.7.3). Genes: ispG (AJE_05531, H3ZCN3)
  (2E)-4-hydroxy-3-methylbut-2-enyl diphosphate + oxidized [flavodoxin] + H2O + 2 H(+) = 2-C-methyl-D-erythritol 2,4-cyclic diphosphate + reduced [flavodoxin] [RHEA:43604]
Step 6 of 6: 4-hydroxy-3-methylbut-2-enyl diphosphate reductase (EC 1.17.7.4). Genes: ispH (AJE_05156, H3ZCF8)
  dimethylallyl diphosphate + 2 oxidized [2Fe-2S]-[ferredoxin] + H2O = (2E)-4-hydroxy-3-methylbut-2-enyl diphosphate + 2 reduced [2Fe-2S]-[ferredoxin] + 2 H(+) [RHEA:24825]
  isopentenyl diphosphate + 2 oxidized [2Fe-2S]-[ferredoxin] + H2O = (2E)-4-hydroxy-3-methylbut-2-enyl diphosphate + 2 reduced [2Fe-2S]-[ferredoxin] + 2 H(+) [RHEA:24488]
